MapMan bin: Photosynthesis > photorespiration > glycerate:glycolate transporter
Species: Populus trichocarpa
Database: MapMan bin assignment (PLAZA 5.0)
Identifier: 1.3.8
Parent bin: Photosynthesis > photorespiration

Genes assigned to this bin (1):
- LOC18096994 (plastidal glycolate/glycerate translocator 1, chloroplastic)
